Proline degradation in Dactylococcopsis salina PCC 8305

Genome GCF_000317615.1 (Cyanobacteriota); 1 of 2 orthologous groups present.

- AdhE, Succinate-semialdehyde dehydrogenase (COG1012; EC 1.2.1.16): DACSA_RS08770 (WP_269544735.1, 905 aa), DACSA_RS12670 (WP_015230131.1, 459 aa)
  (1) succinate semialdehyde + NADP(+) + H2O = succinate + NADPH + 2 H(+). (2) succinate semialdehyde + NAD(+) + H2O = succinate + NADH + 2 H(+)
Not found in this genome: PutA (COG0506)
